Pathway: Systemic lupus erythematosus - Vulpes lagopus (Arctic fox)
KEGG pathway vlg05322
Organism: Vulpes lagopus (Arctic fox) (Eukaryotes > Animals > Mammals > Carnivora)
The steps and any description are KEGG's general ones. This genome's genes are matched to them by orthology.
Class: Human Diseases > Immune disease

Systemic lupus erythematosus (SLE) is a prototypic autoimmune disease characterised by the production of IgG autoantibodies that are specific for self-antigens, such as DNA, nuclear proteins and certain cytoplasmic components, in association with a diverse array of clinical manifestations. The primary pathological findings in patients with SLE are those of inflammation, vasculitis, immune complex deposition, and vasculopathy. Immune complexes comprising autoantibody and self-antigen is deposited particulary in the renal glomeruli and mediate a systemic inflammatory response by activating complement or via Fc{gamma}R-mediated neutrophil and macrophage activation. Activation of complement (C5) leads to injury both through formation of the membrane attack complex (C5b-9) or by generation of the anaphylatoxin and cell activator C5a. Neutrophils and macrophages cause tissue injury by the release of oxidants and proteases.

[Interactions and regulation (reference wiring, genes placed by orthology)]
The complex of C1S + C1QA/C1QB/C1QC + C1R activates the complex of C4A + C2.
The complex of C4A + C2 activates C3.
CD80/CD86 activates CD28.
CD40LG activates CD40.

[Genes]
CTSG (121493561): cathepsin G [K01319; EC 3.4.21.20]
121496213: neutrophil elastase-like [K01327; EC 3.4.21.37]
C1R (121480339): complement C1r subcomponent [K01330; EC 3.4.21.41]
C1S (121480300): complement C1s subcomponent [K01331; EC 3.4.21.42]
C2 (121500782): complement C2 isoform X1 [K01332; EC 3.4.21.43]
TNF (121500453): tumor necrosis factor [K03156]
CD40 (121478148): tumor necrosis factor receptor superfamily member 5 isoform X1 [K03160]
CD40LG (121483177): CD40 ligand [K03161]
C1QA (121496521): complement C1q subcomponent subunit A [K03986]
C1QB (121496501): complement C1q subcomponent subunit B [K03987]
C1QC (121496494): complement C1q subcomponent subunit C [K03988]
C4A (121500739): complement component 4 [K03989]
C3 (121494843): complement component 3 [K03990]
C5 (121494840): complement component 5 [K03994]
C6 (121487626): complement component 6 [K03995]
C7 (121487190): complement component 7 [K03996]
C8A (121499959): complement component 8 subunit alpha [K03997]
C8B (121500472): complement component 8 subunit beta [K03998]
C8G (121473808): complement component 8 subunit gamma [K03999]
C9 (121487960): complement component 9 [K04000]
IFNG (121491993): interferon gamma [K04687]
GRIN2A (121488229): glutamate receptor ionotropic, NMDA 2A [K05209]
GRIN2B (121479649): glutamate receptor ionotropic, NMDA 2B [K05210]
CD80 (121494620): T-lymphocyte activation antigen CD80 isoform X1 [K05412]
CD86 (121471504): T-lymphocyte activation antigen CD86 isoform X1 [K05413]
IL10 (121495475): interleukin-10 [K05443]
ACTN4 (121479520): alpha-actinin-4 isoform X1 [K05699]
ACTN1 (121493097): alpha-actinin-1 isoform X1 [K05699]
121501273: low affinity immunoglobulin gamma Fc region receptor III-like isoform X1 [K06463]
CD28 (121480715): T-cell-specific surface glycoprotein CD28 [K06470]
FCGR1A (121491076): high affinity immunoglobulin gamma Fc receptor I isoform X1 [K06498]
121471276: SLA class II histocompatibility antigen, DQ haplotype D alpha chain-like [K06752]
121471845: RLA class II histocompatibility antigen, DP alpha-1 chain [K06752]
121473937: HLA class II histocompatibility antigen, DR alpha chain [K06752]
121474464: SLA class II histocompatibility antigen, DQ haplotype C beta chain-like [K06752]
121486869: LOW QUALITY PROTEIN: HLA class II histocompatibility antigen, DP beta 1 chain [K06752]
121494772: HLA class II histocompatibility antigen, DO beta chain-like [K06752]
121498409: HLA class II histocompatibility antigen, DM alpha chain isoform X1 [K06752]
121498441: HLA class II histocompatibility antigen, DO alpha chain [K06752]
121499713: DLA class II histocompatibility antigen, DR-1 beta chain [K06752]
121501638: HLA class II histocompatibility antigen, DM beta chain [K06752]
TRIM21 (121476665): E3 ubiquitin-protein ligase TRIM21 isoform X1 [K10651; EC 2.3.2.27]
SNRPB (121478384): small nuclear ribonucleoprotein-associated proteins B and B' isoform X1 [K11086]
SNRPD1 (121490990): small nuclear ribonucleoprotein Sm D1 [K11087]
SNRPD3 (121475425): small nuclear ribonucleoprotein Sm D3 [K11088]
RO60 (121501615): 60 kDa SS-A/Ro ribonucleoprotein [K11089]
SSB (121471872): lupus La protein [K11090]
121475115: histone H2A type 3 [K11251]
121480249: histone H2A.J [K11251]
121482469: histone H2A-Bbd type 1-like [K11251]
121482476: histone H2A-Bbd type 1-like [K11251]
121483045: histone H2A-Bbd type 2/3 [K11251]
121483055: histone H2A-Bbd type 2/3-like [K11251]
121486791: core histone macro-H2A.2 [K11251]
121489113: histone H2A.V [K11251]
121491080: histone H2A type 2-A [K11251]
121491086: histone H2A type 2-A [K11251]
121491219: histone H2A type 2-B [K11251]
121491220: histone H2A type 2-C [K11251]
121493271: histone H2A.Z [K11251]
121494435: core histone macro-H2A.1 isoform X1 [K11251]
121497867: histone H2A.Z-like [K11251]
121499635: histone H2A type 1-B [K11251]
121499741: histone H2AX [K11251]
121499897: histone H2A type 1-H-like [K11251]
121499902: histone H2A type 1-E-like [K11251]
121500092: histone H2A type 1-H-like [K11251]
121500093: histone H2A type 1-H-like [K11251]
121500100: histone H2A type 1-E [K11251]
121500101: histone H2A type 1-E [K11251]
121500102: histone H2A type 1-E [K11251]
121500103: histone H2A type 1-E [K11251]
121500104: histone H2A type 1-B [K11251]
121500105: histone H2A type 1-H [K11251]
121500106: histone H2A type 1-E-like [K11251]
121500107: histone H2A type 1-E-like [K11251]
121500630: histone H2A type 1-C [K11251]
121500816: histone H2A type 1-H isoform X1 [K11251]
121471405: histone H2B type 2-E1-like [K11252]
121473883: histone H2B type 2-E1-like [K11252]
121475010: histone H2B type 1-F/J/L-like [K11252]
121475117: histone H2B type 3-B [K11252]
121476564: histone H2B type 2-E1-like [K11252]
121481064: histone H2B.1-like [K11252]
121482123: histone H2B type 2-E1-like [K11252]
121482599: late histone H2B.L4-like [K11252]
121483620: histone H2B-like [K11252]
121487423: histone H2B type 2-E1-like [K11252]
121489206: histone H2B type 2-E1 [K11252]
121491079: histone H2B type 2-F isoform X1 [K11252]
121491081: histone H2B type 2-E-like [K11252]
121491082: histone H2B type 2-E-like [K11252]
121491221: histone H2B type 2-E [K11252]
121492580: histone H2B type 2-E1-like [K11252]
121495029: histone H2B type 2-E1 [K11252]
121497579: histone H2B subacrosomal variant-like [K11252]
121498935: histone H2B type 2-E1-like [K11252]
121499308: histone H2B type 1-C/E/F/G/I [K11252]
121499471: histone H2B type 1-A-like [K11252]
121499636: histone H2B type 1-C/E/F/G/I [K11252]
121499637: histone H2B type 1-B [K11252]
121500090: histone H2B type 1-K-like [K11252]
121500091: histone H2B type 1-K [K11252]
121500099: histone H2B type 1-K-like [K11252]
121500108: histone H2B type 1-K [K11252]
121500109: histone H2B type 1-C/E/F/G/I [K11252]
121500110: histone H2B type 1-C/E/F/G/I [K11252]
121500111: histone H2B type 1-C/E/F/G/I [K11252]
121500112: histone H2B type 1-K [K11252]
121500113: histone H2B type 1-J [K11252]
121500114: late histone H2B.L4-like [K11252]
121500817: histone H2B type 1-A [K11252]
121472957: histone H3.3A [K11253]
H3-4 (121475009): LOW QUALITY PROTEIN: histone H3.1 [K11253]
121483466: histone H3.3A [K11253]
121487467: histone H3.3A-like [K11253]
121491077: histone H3-like [K11253]
121491078: histone H3 [K11253]
121491083: histone H3-like [K11253]
121499640: histone H3.1-like [K11253]
121499889: histone H3.3-like [K11253]
121499898: histone H3.3-like [K11253]
121500042: histone H3.3A [K11253]
121500096: histone H3.1 [K11253]
121500097: histone H3.1 [K11253]
121500098: histone H3.1 [K11253]
121500121: histone H3.1-like [K11253]
121500122: histone H3.1 [K11253]
121500126: LOW QUALITY PROTEIN: uncharacterized protein LOC121500126 [K11253]
121479681: LOW QUALITY PROTEIN: histone H4 [K11254]
121499638: histone H4 [K11254]
121499639: histone H4 [K11254]
121500115: histone H4 [K11254]
121500116: histone H4 isoform X1 [K11254]
121500117: histone H4 [K11254]
121500118: histone H4 [K11254]
